Organism: Teredinibacter turnerae T7901. Proteins placed by automatic annotation (unreviewed entries).

Other members. Genes: TERTU_0428 (C5BMU2), TERTU_3447 (C5BQU7), TERTU_1678 (C5BU21), TERTU_1680 (C5BU23), TERTU_1681 (C5BU24)

Pathway: xylan degradation (glycan degradation) in Teredinibacter turnerae T7901.
